Organism: Zunongwangia profunda SM-A87. Proteins placed by automatic annotation (unreviewed entries).

Sub-pathway: 7,8-dihydroneopterin triphosphate from GTP
Step 1 of 1: GTP cyclohydrolase I (EC 3.5.4.16). Genes: folE (ZPR_2547, D5BEB1), folE (ZPR_3785, D5BLG5)
  GTP + H2O = 7,8-dihydroneopterin 3'-triphosphate + formate + H(+) [RHEA:17473]

Pathway: 7,8-dihydroneopterin triphosphate biosynthesis (cofactor biosynthesis) in Zunongwangia profunda SM-A87.
